# Multi-process regulation > TOR (Target Of Rapamycin) signalling > TOR kinase substrates > S6K-dependent protein translation regulator (MRF)

Organism: Tripterygium wilfordii
Source: MapMan bin assignment (PLAZA 5.0)

Genes assigned to this bin (4):
- TWI09G0592
- TWI14G0866
- TWI39G0160
- TWI63G1423

Identifier: 27.10.2.2
Parent bin: Multi-process regulation > TOR (Target Of Rapamycin) signalling > TOR kinase substrates
